MapMan bin: Solute transport > carrier-mediated transport > MFS superfamily > iron-regulated metal cation transporter (FPN)
Species: Elaeis guineensis
Database: MapMan bin assignment (PLAZA 5.0)
Identifier: 24.2.2.13
Parent bin: Solute transport > carrier-mediated transport > MFS superfamily

Genes assigned to this bin (2):
- p5.00_sc00007_p0051
- p5.00_sc00025_p0104
